Pyridoxal 5'-phosphate salvage in Colletotrichum tanaceti

Class: Cofactor metabolism. Proteins placed by automatic annotation (unreviewed entries).

Other members. Genes: CTA1_8355 (A0A4U6XQ31)
